Organism: Shewanella hanedai. Proteins placed by automatic annotation (unreviewed entries).

Sub-pathway: N(2)-acetyl-L-ornithine from L-glutamate
Step 1 of 4: amino-acid N-acetyltransferase (EC 2.3.1.1). Genes: argA (FN961_08090, A0A553JRF1)
  L-glutamate + acetyl-CoA = N-acetyl-L-glutamate + CoA + H(+) [RHEA:24292]
Step 2 of 4: acetylglutamate kinase (EC 2.7.2.8). Genes: argB (FN961_07490, A0A553JQV0)
  N-acetyl-L-glutamate + ATP = N-acetyl-L-glutamyl 5-phosphate + ADP [RHEA:14629]
Step 3 of 4: N-acetyl-gamma-glutamyl-phosphate reductase (EC 1.2.1.38). Genes: argC (FN961_07485, A0A553JQU2)
  N-acetyl-L-glutamate 5-semialdehyde + phosphate + NADP(+) = N-acetyl-L-glutamyl 5-phosphate + NADPH + H(+) [RHEA:21588]
Step 4 of 4: acetylornithine transaminase (EC 2.6.1.11). Genes: argD (FN961_01945, A0A553JTI5)
  N(2)-acetyl-L-ornithine + 2-oxoglutarate = N-acetyl-L-glutamate 5-semialdehyde + L-glutamate [RHEA:18049]

Sub-pathway: carbamoyl phosphate from bicarbonate
Step 1 of 1: carbamoyl-phosphate synthase (glutamine-hydrolyzing) (EC 6.3.5.5). Genes: carA (FN961_11760, A0A553JPA1)
  hydrogencarbonate + L-glutamine + 2 ATP + H2O = carbamoyl phosphate + L-glutamate + 2 ADP + phosphate + 2 H(+) [RHEA:18633]
  L-glutamine + H2O = L-glutamate + NH4(+) [RHEA:15889]
Step 1 of 1: carbamoyl-phosphate synthase (glutamine-hydrolyzing) (EC 6.3.5.5); carbamoyl-phosphate synthase (ammonia) (EC 6.3.4.16). Genes: carB (FN961_11765, A0A553JP39)
  hydrogencarbonate + L-glutamine + 2 ATP + H2O = carbamoyl phosphate + L-glutamate + 2 ADP + phosphate + 2 H(+) [RHEA:18633]
  hydrogencarbonate + NH4(+) + 2 ATP = carbamoyl phosphate + 2 ADP + phosphate + 2 H(+) [RHEA:18029]

Sub-pathway: L-arginine from L-ornithine and carbamoyl phosphate
Step 2 of 3: argininosuccinate synthase (EC 6.3.4.5). Genes: argG (FN961_07500, A0A553JQV4)
  L-citrulline + L-aspartate + ATP = 2-(N(omega)-L-arginino)succinate + AMP + diphosphate + H(+) [RHEA:10932]
Step 3 of 3: argininosuccinate lyase (EC 4.3.2.1); amino-acid N-acetyltransferase (EC 2.3.1.1). Genes: argH (FN961_07505, A0A553JR21)
  2-(N(omega)-L-arginino)succinate = fumarate + L-arginine [RHEA:24020]
  L-glutamate + acetyl-CoA = N-acetyl-L-glutamate + CoA + H(+) [RHEA:24292]

Not placed at a step:
Other members. Genes: argR (FN961_16630, A0A553JLE7)

Pathway: L-arginine biosynthesis (amino-acid biosynthesis) in Shewanella hanedai.
